Pathway: Quorum sensing - Thiomicrolovo zhangzhouensis
KEGG pathway tzh02024
Organism: Thiomicrolovo zhangzhouensis (Prokaryotes > Bacteria > Campylobacterota > Thiomicrolovo)
Derived from the reference map by orthology, which does not show that the pathway is active here.
Only part of this genome's gene assignments is listed here.
Class: Cellular Processes > Cellular community - prokaryotes

Genes:
* ribA (WCX18_03100): GTP cyclohydrolase II [K01497; EC 3.5.4.25]
* secA (WCX18_05770): preprotein translocase subunit SecA [K03070; EC 7.4.2.8]
* secE (WCX18_01970): preprotein translocase subunit SecE [K03073]
* secG (WCX18_12605): preprotein translocase subunit SecG [K03075]
* secY (WCX18_12025): preprotein translocase subunit SecY [K03076]
* ffh (WCX18_02440): signal recognition particle subunit SRP54 [K03106; EC 3.6.5.4]
* ftsY (WCX18_03830): fused signal recognition particle receptor [K03110]
* yajC (WCX18_02520): preprotein translocase subunit YajC [K03210]
* yidC (WCX18_08420): YidC/Oxa1 family membrane protein insertase [K03217]
* ribD (WCX18_09420): diaminohydroxyphosphoribosylaminopyrimidine deaminase / 5-amino-6-(5-phosphoribosylamino)uracil reductase [K11752; EC 3.5.4.26, 1.1.1.193]
